EMBL GEMs Pantoea septica LMG 5345: Folate Metabolism
Organism: Pantoea septica LMG 5345
9 reactions and 11 genes.
The model file names no subsystems; reactions are grouped by the subsystem or pathway that their identifiers have in BiGG, VMH, KEGG or MetaCyc, so a group may be only a fragment of its pathway.

reaction | equation | compartment | EC | gene rule | PMID
Glycolaldehyde dehydrogenase | Glycolaldehyde + H2O + NAD+ => Glycolate + 2 H+ + NADH | cytosol | 1.2.1.21 | WP_084882103.1 or WP_084886213.1 | -
Aminomethyltransferase | 5-Formyltetrahydrofolate + H+ => H2O + 5,10-Methenyltetrahydrofolate | cytosol | 2.1.2.10 | WP_084882130.1 | -
Methenyltetrahydrofolate cyclohydrolase | H2O + 5,10-Methenyltetrahydrofolate <=> 10-Formyltetrahydrofolate + H+ | cytosol | 3.5.4.9 | WP_033788854.1 | -
Formyltetrahydrofolate deformylase | 10-Formyltetrahydrofolate + H2O => Formate + H+ + 5,6,7,8-Tetrahydrofolate | cytosol | 3.5.1.10 | WP_033791175.1 | -
Glycine Cleavage System | Glycine + NAD+ + 5,6,7,8-Tetrahydrofolate => CO2 + 5,10-Methylenetetrahydrofolate + NADH + Ammonium | cytosol | 2.1.2.10 | lpdA and WP_033792104.1 and WP_084882134.1 and WP_084882135.1 | -
Methylenetetrahydrofolate dehydrogenase (NADP) | 5,10-Methylenetetrahydrofolate + NADP+ <=> 5,10-Methenyltetrahydrofolate + NADPH | cytosol | 1.5.1.5 | WP_033788854.1 | -
Tetrahydrofolate aminomethyltransferase | H2O + 5,10-Methenyltetrahydrofolate => 5-Formyltetrahydrofolate + H+ | cytosol | 2.1.2.10 | WP_033791849.1 | -
5,10-methylenetetrahydrofolate reductase (NADH) | 2 H+ + 5,10-Methylenetetrahydrofolate + NADH => 5-Methyltetrahydrofolate + NAD+ | cytosol | 1.5.1.20 | WP_084883619.1 | -
5,10-methylenetetrahydrofolate reductase (NADH) | H+ + 5,10-Methylenetetrahydrofolate + NADH => 5-Methyltetrahydrofolate + NAD+ | cytosol | 1.5.1.20 | WP_084883619.1 | -